One subsystem of EMBL GEMs Rubellimicrobium mesophilum DSM 19309, a genome-scale metabolic model of Rubellimicrobium mesophilum DSM 19309: 20 reactions and 25 genes.
The model file names no subsystems; reactions are grouped by the subsystem or pathway that their identifiers have in BiGG, VMH, KEGG or MetaCyc, so a group may be only a fragment of its pathway.

reaction | equation | compartment | EC | gene rule | PMID
Alcohol dehydrogenase (ethanol, NADP) | Ethanol + NADP+ ⇌ Acetaldehyde + H+ + NADPH | cytosol | 1.1.1.1, 1.1.1.184, 1.1.1.2 | WP_082484413.1 | -
Enolase | D-Glycerate 2-phosphate ⇌ H2O + Phosphoenolpyruvate | cytosol | 4.2.1.11 | WP_037277270.1 | -
Pyruvate kinase | ADP + H+ + Phosphoenolpyruvate → ATP + Pyruvate | cytosol | 2.7.1.40 | WP_037279565.1 or WP_037282301.1 | -
L-lactate dehydrogenase | L-Lactate + NAD+ ⇌ H+ + NADH + Pyruvate | cytosol | 1.1.1.27 | - | -
Glucose 6 phosphate isomerase | Beta D glucose 6 phosphate ⇌ D-Fructose 6-phosphate | cytosol | 5.3.1.9 | WP_037277229.1 | -
Fructose 6-phosphate aldolase | D-Fructose 6-phosphate ⇌ Dihydroxyacetone + Glyceraldehyde 3-phosphate | cytosol | 4.1.2 | - | -
Fructose-bisphosphate aldolase | D-Fructose 1,6-bisphosphate ⇌ Dihydroxyacetone phosphate + Glyceraldehyde 3-phosphate | cytosol | 4.1.2.13 | WP_037280468.1 | -
Triose-phosphate isomerase | Dihydroxyacetone phosphate ⇌ Glyceraldehyde 3-phosphate | cytosol | 5.3.1.1 | WP_037277495.1 | -
Glyceraldehyde-3-phosphate dehydrogenase | Glyceraldehyde 3-phosphate + NAD+ + Phosphate ⇌ 3-Phospho-D-glyceroyl phosphate + H+ + NADH | cytosol | 1.2.1.59 | WP_037280758.1 | -
Phosphofructokinase | ATP + D-Fructose 6-phosphate → ADP + D-Fructose 1,6-bisphosphate + H+ | cytosol | 2.7.1.11 | WP_037281036.1 | -
Fructose-bisphosphatase | D-Fructose 1,6-bisphosphate + H2O → D-Fructose 6-phosphate + Phosphate | cytosol | 3.1.3.11 | WP_037278993.1 | -
Glucose-6-phosphate isomerase | D-Glucose 6-phosphate ⇌ D-Fructose 6-phosphate | cytosol | 5.3.1.9 | WP_037277229.1 | -
Hexokinase (D-glucose:ATP) | ATP + D-Glucose → ADP + D-Glucose 6-phosphate + H+ | cytosol | 2.7.1.2 | WP_037277089.1 or WP_037277909.1 or WP_037279443.1 or WP_037281390.1 | -
PEPCK re | GTP + Oxaloacetate → CO2 + GDP + Phosphoenolpyruvate | cytosol | 4.1.1.32 | WP_037282485.1 | -
Phosphoglycerate mutase | D-Glycerate 2-phosphate ⇌ 3-Phospho-D-glycerate | cytosol | 5.4.2.12 | WP_037278824.1 or WP_037282164.1 or WP_051520913.1 | -
1,4-alpha-glucan branching enzyme (glycogen -> bglycogen) | Glycogen → Branching glycogen | cytosol | 2.4.1.18 | WP_037281387.1 | -
Glycogen debranching enzyme (bglycogen -> glycogen) | Branching glycogen → Glycogen | cytosol | 2.4.1.18 | WP_037278078.1 | -
Glycogen phosphorylase | Glycogen + Phosphate → D-Glucose 1-phosphate | cytosol | - | WP_051521464.1 | -
Glucose-1-phosphate adenylyltransferase | ATP + D-Glucose 1-phosphate + H+ → ADPglucose + Diphosphate | cytosol | 2.7.7.27 | WP_037277642.1 or WP_037281386.1 or WP_051520968.1 | -
Glycogen synthase (ADPGlc) | ADPglucose → ADP + Glycogen + H+ | cytosol | 2.4.1.21 | WP_037281385.1 | -

Subsystem: Glycolysis / Gluconeogenesis